# Agrobacterium vitis CG78

Carbohydrate-active enzymes of this genome, by CAZy family (locus or protein name [GenBank protein]).
Taxonomy ID: 373
Lineage: cellular organisms; Bacteria; Pseudomonadati; Pseudomonadota; Alphaproteobacteria; Hyphomicrobiales; Rhizobiaceae; Gillisella
Glycoside Hydrolases (GH) in 65 proteins; GlycosylTransferases (GT) in 64 proteins; Polysaccharide Lyases (PL) in 1 proteins; Carbohydrate Esterases (CE) in 3 proteins; Carbohydrate-Binding Modules (CBM) in 9 proteins

GH1
  AVCG78_12860 [UJL83524.1]
  AVCG78_17665 [UJL84669.1]
GH2
  AVCG78_07385 [UJL82547.1]
  AVCG78_19035 [UJL85488.1]
  AVCG78_13440 [UJL83621.1]
GH3
  AVCG78_16185 [UJL84096.1]
  AVCG78_21855 [UJL85423.1]
  AVCG78_08490 (NagZ) [UJL82746.1]
GH4
  AVCG78_17795 [UJL84689.1]
  AVCG78_17770 [UJL84684.1]
GH5
  AVCG78_13475 [UJL83628.1]
GH13
  AVCG78_19680 (TreS) [UJL85029.1]
  AVCG78_10775 [UJL84500.1]
  AVCG78_26025 [UJL86277.1]
  AVCG78_01200 [UJL81457.1]
  AVCG78_19255 (TreY) [UJL84953.1]
GH15
  AVCG78_22920 [UJL85682.1]
GH16
  AVCG78_21715 [UJL85396.1]
  AVCG78_13825 [UJL83693.1]
GH19
  AVCG78_03125 [UJL81792.1]
  AVCG78_05665 [UJL82251.1]
  AVCG78_11115 [UJL83200.1]
GH20
  AVCG78_21825 [UJL85417.1]
GH23
  AVCG78_09670 [UJL82944.1]
  AVCG78_03515 [UJL81865.1]
  AVCG78_09695 [UJL84476.1]
GH24
  AVCG78_07155 [UJL82507.1]
  AVCG78_08630 [UJL82768.1]
GH25
  AVCG78_09715 [UJL82951.1]
GH28
  AVCG78_20515 [UJL85180.1]
  AVCG78_03725 [UJL81903.1]
GH36
  AVCG78_20425 [UJL85162.1]
GH38
  AVCG78_19730 [UJL85038.1]
  AVCG78_23930 [UJL85849.1]
  AVCG78_23465 [UJL85771.1]
GH42
  AVCG78_20435 [UJL85164.1]
GH43+CBM91
  AVCG78_07405 [UJL82551.1]
GH51
  AVCG78_20290 [UJL85137.1]
GH77
  AVCG78_19690 (MalQ) [UJL85031.1]
GH88
  AVCG78_23880 [UJL85840.1]
GH95
  AVCG78_17890 [UJL84707.1]
GH102
  AVCG78_15740 [UJL84020.1]
GH103
  AVCG78_15570 [UJL84578.1]
  AVCG78_16375 [UJL84132.1]
  AVCG78_12475 [UJL83450.1]
  AVCG78_09720 [UJL82952.1]
GH105
  AVCG78_01410 [UJL84325.1]
  AVCG78_13600 [UJL84538.1]
  AVCG78_20510 [UJL85179.1]
GH130
  AVCG78_18660 [UJL84848.1]
GH144
  AVCG78_26170 [UJL86288.1]
GH151
  AVCG78_17895 [UJL84708.1]
GH154
  AVCG78_23900 [UJL85844.1]
GHnc
  AVCG78_11975 [UJL83356.1]
  AVCG78_01095 [UJL81437.1]
  AVCG78_26715 [UJL86378.1]
GHnc+GH13
  AVCG78_19685 [UJL85030.1]
GT1
  AVCG78_13260 [UJL83594.1]
  AVCG78_20350 [UJL85148.1]
  AVCG78_13270 [UJL83596.1]
GT2
  AVCG78_00825 [UJL81387.1]
  AVCG78_00920 [UJL81403.1]
  AVCG78_13800 [UJL83689.1]
  AVCG78_03440 [UJL84367.1]
  AVCG78_16330 [UJL84123.1]
  AVCG78_19550 (BcsA) [UJL85007.1]
  AVCG78_00625 [UJL81352.1]
  AVCG78_13810 [UJL83691.1]
  AVCG78_13845 [UJL83697.1]
  AVCG78_13835 [UJL83695.1]
  AVCG78_04820 [UJL82098.1]
  AVCG78_03750 [UJL81908.1]
  AVCG78_13840 [UJL83696.1]
  AVCG78_07755 [UJL82613.1]
  AVCG78_11860 [UJL83339.1]
GT2+GT2
  AVCG78_05720 [UJL82261.1]
GT4
  AVCG78_10125 [UJL83023.1]
  AVCG78_18665 [UJL84849.1]
  AVCG78_13265 [UJL83595.1]
  AVCG78_13460 [UJL83625.1]
  AVCG78_20675 [UJL85212.1]
  AVCG78_13305 [UJL83601.1]
  AVCG78_04375 [UJL82016.1]
  AVCG78_22955 [UJL85689.1]
  AVCG78_12995 [UJL83548.1]
  AVCG78_10780 [UJL83138.1]
GT5
  AVCG78_17400 (GlgA) [UJL85454.1]
  AVCG78_12605 (GlgA) [UJL83475.1]
GT19
  AVCG78_07835 (LpxB) [UJL82629.1]
GT20
  AVCG78_17205 (OtsA) [UJL84280.1]
GT25
  AVCG78_10130 [UJL83024.1]
GT26
  AVCG78_01170 [UJL84321.1]
GT28
  AVCG78_09605 (MurG) [UJL82934.1]
GT30
  AVCG78_01505 (WaaA) [UJL81510.1]
GT32
  AVCG78_13295 (fragment) [UJL84535.1]
GT35
  AVCG78_12590 [UJL83472.1]
GT41
  AVCG78_02480 [UJL81681.1]
  AVCG78_02205 [UJL81632.1]
  AVCG78_08110 [UJL82681.1]
  AVCG78_07415 [UJL84435.1]
  AVCG78_14995 [UJL83890.1]
  AVCG78_02475 [UJL81680.1]
  AVCG78_09985 [UJL82998.1]
  AVCG78_02485 [UJL81682.1]
  AVCG78_02215 [UJL81634.1]
  AVCG78_07410 [UJL82552.1]
GT51
  AVCG78_03085 [UJL81786.1]
  AVCG78_04895 [UJL82112.1]
  AVCG78_13245 (PbpC) [UJL83592.1]
  AVCG78_15465 (MtgA) [UJL84575.1]
  AVCG78_16940 [UJL84230.1]
GT70
  AVCG78_13455 [UJL83624.1]
GT83
  AVCG78_03435 [UJL81851.1]
GT84+GH189+GH94
  AVCG78_15600 [UJL83997.1]
GT102
  AVCG78_04430 (fragment) [UJL82026.1]
  AVCG78_04425 (fragment) [UJL82025.1]
GT119
  AVCG78_09610 (FtsW) [UJL82935.1]
GTnc
  AVCG78_01630 [UJL81530.1]
  AVCG78_11485 [UJL83269.1]
  AVCG78_13830 [UJL83694.1]
  AVCG78_00925 [UJL81404.1]
PL33
  AVCG78_23865 [UJL85950.1]
CE4
  AVCG78_10975 (PuuE) [UJL83176.1]
CE9
  AVCG78_21755 (NagA) [UJL85403.1]
CE11
  AVCG78_09565 [UJL82926.1]
CBM48+GH13
  AVCG78_12615 (GlgX) [UJL83477.1]
  AVCG78_00565 (GlgX) [UJL84312.1]
  AVCG78_12595 (GlgB) [UJL83473.1]
  AVCG78_19250 (TreZ) [UJL84952.1]
  AVCG78_19675 (GlgB) [UJL85028.1]
CBM50
  AVCG78_03670 [UJL81893.1]
  AVCG78_12410 [UJL83438.1]
CBM50+CBM50
  AVCG78_08445 [UJL82739.1]